Protein lipoylation via endogenous pathway in Clavibacter phaseoli

Class: Protein modification. Proteins placed by automatic annotation (unreviewed entries).

Sub-pathway: protein N(6)-(lipoyl)lysine from octanoyl-[acyl-carrier-protein]
Step 1 of 2: lipoyl(octanoyl) transferase (EC 2.3.1.181). Genes: lipB (ITJ42_02760, A0A8I0S9B8)
  octanoyl-[ACP] + L-lysyl-[protein] = N(6)-octanoyl-L-lysyl-[protein] + holo-[ACP] + H(+) [RHEA:17665]
Step 2 of 2: lipoyl synthase (EC 2.8.1.8). Genes: lipA (ITJ42_02765, A0A8I0SHY8)
  [[Fe-S] cluster scaffold protein carrying a second [4Fe-4S](2+) cluster] + N(6)-octanoyl-L-lysyl-[protein] + 2 oxidized [2Fe-2S]-[ferredoxin] + 2 S-adenosyl-L-methionine + 4 H(+) = [[Fe-S] cluster scaffold protein] + N(6)-[(R)-dihydrolipoyl]-L-lysyl-[protein] + 4 Fe(3+) + 2 hydrogen sulfide + 2 5'-deoxyadenosine + 2 L-methionine + 2 reduced [2Fe-2S]-[ferredoxin] [RHEA:16585]
